Target: Sgip1
Organism: Rattus norvegicus (translated from human by orthology)
Identifier: A0A8I6AMB7

Regulation collected from pathway and interaction resources:
1. A0A0G2JSI8 regulates transcription of Sgip1 [HTRIdb; PMID 20610535]
2. Trim28 (Transcription intermediary factor 1-beta) regulates transcription of Sgip1 [PAZAR; PMID 17542650]
3. Binding partners, no direction known: Eps15 [HINT, Lit-BM-17; PMID 26822536, 27237791, 33961781]